Glycine biosynthesis in Indolivaga macrotermitis

Class: Amino-acid biosynthesis. Proteins placed by automatic annotation (unreviewed entries).

Sub-pathway: glycine from L-serine
Step 1 of 1: glycine hydroxymethyltransferase (EC 2.1.2.1). Genes: glyA (SAMN05444362_113113, A0A1M5GAJ9)
  (6R)-5,10-methylene-5,6,7,8-tetrahydrofolate + glycine + H2O = (6S)-5,6,7,8-tetrahydrofolate + L-serine [RHEA:15481]
